Organism: Nonomuraea longispora. Proteins placed by automatic annotation (unreviewed entries).

Member: aconitate hydratase (EC 4.2.1.3). Genes: acnA (E1267_01220, A0A4R4NPU9)
  citrate = D-threo-isocitrate [RHEA:10336]
Member: 3-isopropylmalate dehydratase (EC 4.2.1.33). Genes: leuC (E1267_22125, A0A4R4N753)
  (2R,3S)-3-isopropylmalate = (2S)-2-isopropylmalate [RHEA:32287]

Pathway: propanoate degradation (organic acid metabolism) in Nonomuraea longispora.
